# Valine, leucine and isoleucine biosynthesis - Streptomyces prasinus
KEGG pathway spra00290
Organism: Streptomyces prasinus (Prokaryotes > Bacteria > Actinomycetota > Streptomyces)
Projected from a reference pathway through KEGG orthologs, so not all of it need apply to this organism.
Class: Metabolism > Amino acid metabolism

Valine/isoleucine biosynthesis, pyruvate => valine / 2-oxobutanoate => isoleucine (module M00019, complete in this genome)
Step 1: Pyruvate => (S)-2-Acetolactate. (S)-2-Acetolactate + CO2 <=> 2 Pyruvate (R00226, EC 2.2.1.6). Catalysed by acetolactate synthase I/II/III large subunit: CP972_13205, CP972_25040; acetolactate synthase I/III small subunit: ilvN (CP972_25045).
Step 2: (S)-2-Acetolactate <=> 3-Hydroxy-3-methyl-2-oxobutanoic acid (R05071, EC 1.1.1.86). Catalysed by ketol-acid reductoisomerase: ilvC (CP972_25050).
Step 3: 3-Hydroxy-3-methyl-2-oxobutanoic acid <=> (R)-2,3-Dihydroxy-3-methylbutanoate. (R)-2,3-Dihydroxy-3-methylbutanoate + NADP+ <=> 3-Hydroxy-3-methyl-2-oxobutanoic acid + NADPH + H+ (R04440, EC 1.1.1.86). Catalysed by ketol-acid reductoisomerase: ilvC.
* Alternative to steps 2-3: (S)-2-Acetolactate => (R)-2,3-Dihydroxy-3-methylbutanoate. (R)-2,3-Dihydroxy-3-methylbutanoate + NADP+ <=> (S)-2-Acetolactate + NADPH + H+ (R04439, EC 1.1.1.86). Catalysed by ketol-acid reductoisomerase: ilvC.
Step 4: (R)-2,3-Dihydroxy-3-methylbutanoate => 3-Methyl-2-oxobutanoic acid. (R)-2,3-Dihydroxy-3-methylbutanoate <=> 3-Methyl-2-oxobutanoic acid + H2O (R04441, EC 4.2.1.9). Catalysed by dihydroxy-acid dehydratase: CP972_20270.
Step 5: 3-Methyl-2-oxobutanoic acid => L-Valine. L-Valine + 2-Oxoglutarate <=> 3-Methyl-2-oxobutanoic acid + L-Glutamate (R01214, EC 2.6.1.42). Catalysed by branched-chain amino acid aminotransferase: CP972_06705, CP972_25095, CP972_04325.
Step 6: New starting compound: 2-Oxobutanoate => (S)-2-Aceto-2-hydroxybutanoate. Pyruvate + 2-Oxobutanoate <=> (S)-2-Aceto-2-hydroxybutanoate + CO2 (R08648, EC 2.2.1.6). Catalysed by acetolactate synthase I/II/III large subunit: CP972_13205, CP972_25040; acetolactate synthase I/III small subunit: ilvN.
Step 7: (S)-2-Aceto-2-hydroxybutanoate <=> (R)-3-Hydroxy-3-methyl-2-oxopentanoate (R05069, EC 1.1.1.86). Catalysed by ketol-acid reductoisomerase: ilvC.
Step 8: (R)-3-Hydroxy-3-methyl-2-oxopentanoate <=> (R)-2,3-Dihydroxy-3-methylpentanoate. (R)-2,3-Dihydroxy-3-methylpentanoate + NADP+ <=> (R)-3-Hydroxy-3-methyl-2-oxopentanoate + NADPH + H+ (R05068, EC 1.1.1.86). Catalysed by ketol-acid reductoisomerase: ilvC.
Step 9: (R)-2,3-Dihydroxy-3-methylpentanoate => (S)-3-Methyl-2-oxopentanoic acid. (R)-2,3-Dihydroxy-3-methylpentanoate <=> (S)-3-Methyl-2-oxopentanoic acid + H2O (R05070, EC 4.2.1.9). Catalysed by dihydroxy-acid dehydratase: CP972_20270.
Step 10: (S)-3-Methyl-2-oxopentanoic acid => L-Isoleucine. L-Isoleucine + 2-Oxoglutarate <=> (S)-3-Methyl-2-oxopentanoic acid + L-Glutamate (R02199, EC 2.6.1.42). Catalysed by branched-chain amino acid aminotransferase: CP972_06705, CP972_25095, CP972_04325.

Leucine biosynthesis, 2-oxoisovalerate => 2-oxoisocaproate (module M00432, complete in this genome)
Step 1: 3-Methyl-2-oxobutanoic acid + Acetyl-CoA => alpha-Isopropylmalate. alpha-Isopropylmalate + CoA <=> Acetyl-CoA + 3-Methyl-2-oxobutanoic acid + H2O (R01213, EC 2.3.3.13). Catalysed by 2-isopropylmalate synthase: leuA (CP972_11945), CP972_25100.
Step 2: alpha-Isopropylmalate <=> (2R,3S)-3-Isopropylmalate. alpha-Isopropylmalate <=> 2-Isopropylmaleate + H2O (R03968, EC 4.2.1.33). Catalysed by 3-isopropylmalate/(R)-2-methylmalate dehydratase large subunit: leuC (CP972_25220); 3-isopropylmalate/(R)-2-methylmalate dehydratase small subunit: leuD (CP972_25225). Then: (2R,3S)-3-Isopropylmalate <=> 2-Isopropylmaleate + H2O (R04001, EC 4.2.1.33). Catalysed by 3-isopropylmalate/(R)-2-methylmalate dehydratase large subunit: leuC; 3-isopropylmalate/(R)-2-methylmalate dehydratase small subunit: leuD.
Step 3: (2R,3S)-3-Isopropylmalate => 4-Methyl-2-oxopentanoate. (2R,3S)-3-Isopropylmalate + NAD+ <=> (2S)-2-Isopropyl-3-oxosuccinate + NADH + H+ (R04426, EC 1.1.1.85). Catalysed by 3-isopropylmalate dehydrogenase: CP972_25090. Then: 4-Methyl-2-oxopentanoate + CO2 <=> (2S)-2-Isopropyl-3-oxosuccinate (R01652). Non-enzymatic.

Isoleucine biosynthesis, pyruvate => 2-oxobutanoate (module M00535, partly present)
Step 1: Pyruvate => (R)-2-Methylmalate. Reaction R07399. No gene is listed for this step.
Step 2: (R)-2-Methylmalate => 2-Methylmaleate. (R)-2-Methylmalate <=> 2-Methylmaleate + H2O (R03896, EC 4.2.1.35). Catalysed by 3-isopropylmalate/(R)-2-methylmalate dehydratase large subunit: leuC; 3-isopropylmalate/(R)-2-methylmalate dehydratase small subunit: leuD.
Step 3: 2-Methylmaleate => D-erythro-3-Methylmalate. 2-Methylmaleate + H2O <=> D-erythro-3-Methylmalate (R03898, EC 4.2.1.35). Catalysed by 3-isopropylmalate/(R)-2-methylmalate dehydratase large subunit: leuC; 3-isopropylmalate/(R)-2-methylmalate dehydratase small subunit: leuD.
Step 4: D-erythro-3-Methylmalate => 2-Oxobutanoate. 2-Oxobutanoate + CO2 + NADH + H+ <=> D-erythro-3-Methylmalate + NAD+ (R00994, EC 1.1.1.85). Catalysed by 3-isopropylmalate dehydrogenase: CP972_25090.

Further reactions
* L-Threonine => 2-Oxobutanoate. L-Threonine <=> 2-Oxobutanoate + Ammonia (R00996, EC 4.3.1.19). Catalysed by threonine dehydratase: CP972_22565, CP972_03055.
* 3-Methyl-2-oxobutanoic acid <=> L-Valine. L-Valine + Pyruvate <=> 3-Methyl-2-oxobutanoic acid + L-Alanine (R01215, EC 2.6.1.66). Catalysed by alanine-synthesizing transaminase: CP972_22655, CP972_28805.
* L-Leucine <=> 4-Methyl-2-oxopentanoate. L-Leucine + 2-Oxoglutarate <=> 4-Methyl-2-oxopentanoate + L-Glutamate (R01090, EC 2.6.1.42). Catalysed by branched-chain amino acid aminotransferase: CP972_06705, CP972_25095, CP972_04325.

Modules complete in this genome
* Valine/isoleucine biosynthesis, pyruvate => valine / 2-oxobutanoate => isoleucine (M00019)
* Isoleucine biosynthesis, threonine => 2-oxobutanoate => isoleucine (M00570)
* Leucine biosynthesis, 2-oxoisovalerate => 2-oxoisocaproate (M00432)
